Pathway: Dioxin degradation - Glutamicibacter protophormiae
KEGG pathway gpr00621
Organism: Glutamicibacter protophormiae (Prokaryotes > Bacteria > Actinomycetota > Glutamicibacter)
The steps and any description are KEGG's general ones. This genome's genes are matched to them by orthology.
Only part of this genome's gene assignments is listed here.
Class: Metabolism > Xenobiotics biodegradation and metabolism

Reactions:
2-Hydroxy-2,4-pentadienoate => 4-Hydroxy-2-oxopentanoate. 2-Hydroxy-2,4-pentadienoate + H2O <=> 4-Hydroxy-2-oxopentanoate (R02601, EC 4.2.1.80). Catalysed by 2-keto-4-pentenoate hydratase: JQN66_14380, JQN66_16350, mhpD (JQN66_16625).
4-Hydroxy-2-oxopentanoate => Pyruvate + Acetaldehyde. Acetaldehyde + Pyruvate <=> 4-Hydroxy-2-oxopentanoate (R00750, EC 4.1.3.39). Catalysed by 4-hydroxy 2-oxovalerate aldolase: dmpG (JQN66_16635).
Acetaldehyde => Acetyl-CoA. Acetaldehyde + CoA + NAD+ <=> Acetyl-CoA + NADH + H+ (R00228, EC 1.2.1.10). Catalysed by acetaldehyde dehydrogenase: JQN66_16630.
2-Hydroxymuconate <=> gamma-Oxalocrotonate (R03966, EC 5.3.2.6). Catalysed by 4-oxalocrotonate tautomerase: JQN66_14780.
